Pathway: Steroid degradation - Streptomyces goshikiensis
KEGG pathway sgk00984
Organism: Streptomyces goshikiensis (Prokaryotes > Bacteria > Actinomycetota > Streptomyces)
Genes are placed on KEGG's reference pathway by orthology. The organism may not use every step.
Class: Metabolism > Xenobiotics biodegradation and metabolism

Reactions
  Cholesterol => Cholest-4-en-3-one. Cholesterol + Oxygen <=> Cholest-4-en-3-one + Hydrogen peroxide (R01459, EC 1.1.3.6). Catalysed by cholesterol oxidase: PET44_19810, PET44_29275, PET44_09540.
  Cholest-4-en-3-one => Delta4-Dafachronic acid. Cholest-4-en-3-one + 6 Reduced ferredoxin + 6 H+ + 3 Oxygen <=> Delta4-Dafachronic acid + 6 Oxidized ferredoxin + 4 H2O (R11357, EC 1.14.15.29). Catalysed by cholest-4-en-3-one 26-monooxygenase: PET44_10430.
  Androstenedione => Androsta-1,4-diene-3,17-dione. Androstenedione + Acceptor <=> Androsta-1,4-diene-3,17-dione + Reduced acceptor (R09884, EC 1.3.99.4). Catalysed by 3-oxosteroid 1-dehydrogenase: kstD (PET44_04465).
  3-Hydroxy-9,10-secoandrosta-1,3,5(10)-triene-9,17-dione => 3,4-Dihydroxy-9,10-secoandrosta-1,3,5(10)-triene-9,17-dione. 3-Hydroxy-9,10-secoandrosta-1,3,5(10)-triene-9,17-dione + Reduced FMN + Oxygen <=> 3,4-Dihydroxy-9,10-secoandrosta-1,3,5(10)-triene-9,17-dione + FMN + H2O (R09819, EC 1.14.14.12). Catalysed by 3-hydroxy-9,10-secoandrosta-1,3,5(10)-triene-9,17-dione monooxygenase: PET44_34995; 3-hydroxy-9,10-secoandrosta-1,3,5(10)-triene-9,17-dione monooxygenase reductase component: PET44_14435.
  3-[(3aS,4S,7aS)-7a-Methyl-1,5-dioxo-octahydro-1H-inden-4-yl]propanoate => 3-[(3aS,4S,7aS)-7a-Methyl-1,5-dioxo-octahydro-1H-inden-4-yl]propanoyl-CoA. ATP + 3-[(3aS,4S,7aS)-7a-Methyl-1,5-dioxo-octahydro-1H-inden-4-yl]propanoate + CoA <=> AMP + Diphosphate + 3-[(3aS,4S,7aS)-7a-Methyl-1,5-dioxo-octahydro-1H-inden-4-yl]propanoyl-CoA (R10769, EC 6.2.1.41). Catalysed by HIP---CoA ligase: PET44_14320.
